Respiration in Pseudomonas aeruginosa 2 1 26
Subsystem of AGORA2 Pseudomonas aeruginosa 2 1 26, a genome-scale metabolic model of Pseudomonas aeruginosa 2 1 26, version 2.01. It holds 24 reactions and 17 genes.
Reactions are grouped by the subsystem they have in other AGORA2 strains.

1. arsenate reductase, EC 1.20.4.1
   arsenate + 2 Reduced glutathione => arsenite + Oxidized glutathione + Water  (cytoplasm)
   Genes: HMPREF1030_RS08860

2. ATP synthase (four protons for one ATP), periplasmatic, EC 3.6.3.14
   ADP [cytoplasm] + 4 proton [periplasm] + hydrogenphosphate [cytoplasm] <=> ATP [cytoplasm] + Water [cytoplasm] + 3 proton [cytoplasm]

3. cytochrome-c oxidase (2 protons), EC 1.9.3.1
   2 Ferrocytochrome C + 2 proton + 0.5 O2 => 2 Ferricytochrome c + Water  (cytoplasm)
   Genes: HMPREF1030_RS23715 or HMPREF1030_RS23720 or HMPREF1030_RS23730
   MetaNetX MNXR68605

4. cytochrome-c oxidase (H+/e- = 2), periplasmatic
   2 Ferrocytochrome C [cytoplasm] + 6 proton [cytoplasm] + 0.5 O2 [cytoplasm] => 2 Ferricytochrome c [cytoplasm] + Water [cytoplasm] + 4 proton [periplasm]

5. formate dehydrogenase (quinone-8: 2 protons), periplasmatic
   Formate [cytoplasm] + 3 proton [cytoplasm] + Ubiquinone-8 [cytoplasm] => Carbon dioxide [cytoplasm] + 2 proton [periplasm] + Ubiquinol-8 [cytoplasm]

6. FMNH2-dependent monooxygenase, EC 1.14.14.5
   Reduced FMN + Isethionic acid + O2 => FMN + glycolaldehyde + Water + proton + Sulfite  (cytoplasm)
   Genes: HMPREF1030_RS34385 or HMPREF1030_RS11175
   MetaNetX MNXR82815

7. FMNH2-dependent monooxygenase (methanesulfonate), EC 1.14.14.34, 1.14.14.5, 1.14.14.
   Reduced FMN + methanesulfonate + O2 => formaldehyde + FMN + Water + proton + Sulfite  (cytoplasm)
   Genes: HMPREF1030_RS11175 or HMPREF1030_RS34385
   MetaNetX MNXR82816

8. FMNH2-dependent monooxygenase (ethanesulfonate)
   ethanesulfonate + Reduced FMN + O2 => Acetaldehyde + FMN + Water + proton + Sulfite  (cytoplasm)
   Genes: HMPREF1030_RS34385 or HMPREF1030_RS11175
   MetaNetX MNXR82817

9. FMNH2-dependent monooxygenase (butanesulfonate), EC 1.14.14.5
   butanesulfonate + Reduced FMN + O2 => Butanal + FMN + Water + proton + Sulfite  (cytoplasm)
   Genes: HMPREF1030_RS34385 or HMPREF1030_RS11175
   MetaNetX MNXR82818

10. FMNH2-dependent monooxygenase (sulfoacetate)
   Reduced FMN + O2 + sulfoacetate => FMN + glyoxylate + Water + proton + Sulfite  (cytoplasm)
   Genes: HMPREF1030_RS11175 or HMPREF1030_RS34385
   MetaNetX MNXR82820

11. ferredoxin oxidoreductase, EC 1.18.1.2
   Reduced ferredoxin + Nicotinamide adenine dinucleotide phosphate <=> Oxidized ferredoxin + proton + Nicotinamide adenine dinucleotide phosphate - reduced  (cytoplasm)
   Genes: HMPREF1030_RS35330 or HMPREF1030_RS11420
   MetaNetX MNXR2293

12. hydrogenase (ubiquinone-8: 2 protons), periplasmatic
   Hydrogen [cytoplasm] + 2 proton [cytoplasm] + Ubiquinone-8 [cytoplasm] => 2 proton [periplasm] + Ubiquinol-8 [cytoplasm]

13. NADH dehydrogenase (ubiquinone-8 ), EC 1.6.5.3
   proton + Nicotinamide adenine dinucleotide - reduced + Ubiquinone-8 => Nicotinamide adenine dinucleotide + Ubiquinol-8  (cytoplasm)
   Genes: HMPREF1030_RS31505 or HMPREF1030_RS15135 or HMPREF1030_RS33960 or HMPREF1030_RS15190 or HMPREF1030_RS30825
   MetaNetX MNXR83430

14. NADH dehydrogenase (ubiquinone-8 & 3.5 protons), periplasmatic
   4.5 proton [cytoplasm] + Nicotinamide adenine dinucleotide - reduced [cytoplasm] + Ubiquinone-8 [cytoplasm] => 3.5 proton [periplasm] + Nicotinamide adenine dinucleotide [cytoplasm] + Ubiquinol-8 [cytoplasm]

15. Nitrate reductase (Ubiquinol-8), periplasmatic
   2 proton [cytoplasm] + Nitrate [cytoplasm] + Ubiquinol-8 [cytoplasm] => Water [cytoplasm] + 2 proton [periplasm] + Nitrite [cytoplasm] + Ubiquinone-8 [cytoplasm]

16. nitrite Reductase (NADH), EC 1.7.1.15
   5 proton + 3 Nicotinamide adenine dinucleotide - reduced + Nitrite => 2 Water + 3 Nicotinamide adenine dinucleotide + Ammonium  (cytoplasm)
   Genes: HMPREF1030_RS20765 and HMPREF1030_RS20760 and HMPREF1030_RS20755
   MetaNetX MNXR83471

17. Nitrite reductase (NADP), EC 1.7.1.4
   5 proton + 3 Nicotinamide adenine dinucleotide phosphate - reduced + Nitrite => 2 Water + 3 Nicotinamide adenine dinucleotide phosphate + Ammonium  (cytoplasm)
   Genes: HMPREF1030_RS20755 or HMPREF1030_RS20760
   MetaNetX MNXR83472

18. polyphosphate kinase
   ATP + Diphosphate => ADP + triphosphate(5-)  (cytoplasm)
   Genes: HMPREF1030_RS19430

19. polyphosphate kinase
   ATP + hydrogenphosphate <=> ADP + Diphosphate  (cytoplasm)
   Genes: HMPREF1030_RS19430

20. NADH dehydrogenase (menaquinone-8 & 0 protons), EC 1.6.5.3
   proton + Menaquinone 8 + Nicotinamide adenine dinucleotide - reduced => Menaquinol 8 + Nicotinamide adenine dinucleotide  (cytoplasm)
   Genes: HMPREF1030_RS15135 or HMPREF1030_RS31505
   MetaNetX MNXR83428

21. Nitrate reductase (Menaquinol-8), periplasmatic
   2 proton [cytoplasm] + Menaquinol 8 [cytoplasm] + Nitrate [cytoplasm] => Water [cytoplasm] + 2 proton [periplasm] + Menaquinone 8 [cytoplasm] + Nitrite [cytoplasm]

22. Trimethylamine N-oxide reductase (menaquinol 8), EC 1.6.6.9
   proton + Menaquinol 8 + Trimethylamine N-oxide => Water + Menaquinone 8 + trimethylamine  (cytoplasm)
   MetaNetX MNXR26708

23. NADH dehydrogenase (demethylmenaquinone-8 & 0 protons), EC 1.6.5.3
   2-Demethylmenaquinone 8 + proton + Nicotinamide adenine dinucleotide - reduced => 2-Demethylmenaquinol 8 + Nicotinamide adenine dinucleotide  (cytoplasm)
   Genes: HMPREF1030_RS15135 or HMPREF1030_RS31505
   MetaNetX MNXR26765

24. Trimethylamine N-oxide reductase (demethylmenaquinol 8), EC 1.6.6.9
   2-Demethylmenaquinol 8 + proton + Trimethylamine N-oxide => 2-Demethylmenaquinone 8 + Water + trimethylamine  (cytoplasm)
   MetaNetX MNXR26771

Genes: HMPREF1030_RS08860, HMPREF1030_RS23715, HMPREF1030_RS23720, HMPREF1030_RS23730, HMPREF1030_RS34385, HMPREF1030_RS11175, HMPREF1030_RS35330, HMPREF1030_RS11420, HMPREF1030_RS15135, HMPREF1030_RS31505, HMPREF1030_RS33960, HMPREF1030_RS15190, HMPREF1030_RS30825, HMPREF1030_RS20765, HMPREF1030_RS20760, HMPREF1030_RS20755, HMPREF1030_RS19430